One subsystem of EMBL GEMs Desulforhopalus singaporensis DSM 12130, a genome-scale metabolic model of Desulforhopalus singaporensis DSM 12130: 4 reactions and 1 gene.
The model file names no subsystems; reactions are grouped by the subsystem or pathway that their identifiers have in BiGG, VMH, KEGG or MetaCyc, so a group may be only a fragment of its pathway.

1. 3 4 dihydroxyphenylacetate 2 3 dioxygenase, EC 1.13.11.15
   O2 + 3-4-Dihydroxyphenylacetate → H+ + 2-Hydroxy-5-carboxymethylmuconate-Semialdehyde  (cytosol)

2. 4 carboxy 2 hydroxymuconate 6 semialdehyde dehydrogenase, EC 1.2.1.60
   H2O + Nicotinamide adenine dinucleotide + 2-Hydroxy-5-carboxymethylmuconate-Semialdehyde → 2 H+ + Nicotinamide adenine dinucleotide - reduced + 5-Carboxymethyl-2-hydroxymuconate  (cytosol)

3. 5 carboxymethyl 2 hydroxymuconate delta isomerase, EC 5.3.3.10
   5-Carboxymethyl-2-hydroxymuconate → 5-Carboxy-2-oxohept-3-enedioate  (cytosol)

4. 5 carboxy 2 oxohept 3 enedioate decarboxylation
   H+ + 5-Carboxy-2-oxohept-3-enedioate → CO2 + 2-Hydroxyhepta-2-4-dienedioate  (cytosol)
   Genes: WP_092223363.1

Subsystem: 4 hydroxyphenylacetate catabolism